Plant reproduction > fertilization > gamete adhesion factor (GEX2)
Solanum lycopersicum, MapMan bin assignment (MapMan store resource 539)

Identifier: 28.3.4
Parent bin: Plant reproduction > fertilization

Genes assigned to this bin (1):
- Solyc01g066510
